Cell wall polysaccharide biosynthesis in Mycobacterium adipatum

Class: Cell wall biogenesis. Proteins placed by automatic annotation (unreviewed entries).

Other members. Genes: A7U43_04855 (A0A172UIF6)
